# gemcitabine pharmacokinetics pathway

Organism: Rattus rattus
Source: Rat Genome Database Pathway Ontology annotations
Evidence codes: ISO sequence orthology

The pathway of processing - absorption, distribution, metabolism or elimination of gemcitabine. Gemcitabine is a cytidine analogue administered as a prodrug for the treatment of certain cancers. The diphosphate form is an inhibitor of ribonucleotide reductases, essential enzymes of deoxyribonucleotide synthesis. Genetic variations can result in changes in the availability of the drug.

Genes annotated directly: ISO from SMPDB (13):
Rrm2b, Slc29a1, Ctps1, Dctd, Rrm1, Slc28a1, Nme1, Nt5c, Slc28a3, Cmpk1, Dck, Rrm2, Tyms

Identifier: PW:0000759
Parent terms: is a gemcitabine pathway
